A KEGG organism pathway
Organism: Equus caballus (horse) (Eukaryotes > Animals > Mammals > Perissodactyla)
Genes are placed on KEGG's reference pathway by orthology. The organism may not use every step.

Reaction sequence 1:
Step 1: (6Z,9Z,12Z,15Z,18Z,21Z)-Tetracosahexaenoyl-CoA => (2E,6Z,9Z,12Z,15Z,18Z,21Z)-Tetracosaheptaenoyl-CoA. (6Z,9Z,12Z,15Z,18Z,21Z)-Tetracosahexaenoyl-CoA + Oxygen <=> (2E,6Z,9Z,12Z,15Z,18Z,21Z)-Tetracosaheptaenoyl-CoA + Hydrogen peroxide (R07934, EC 1.3.3.6). Catalysed by acyl-CoA oxidase: ACOX1 (100051466), ACOX3 (100056690).
Step 2: (2E,6Z,9Z,12Z,15Z,18Z,21Z)-Tetracosaheptaenoyl-CoA => (3R,6Z,9Z,12Z,15Z,18Z,21Z)-3-Hydroxytetracosahexaenoyl-CoA. (3R,6Z,9Z,12Z,15Z,18Z,21Z)-3-Hydroxytetracosahexaenoyl-CoA <=> (2E,6Z,9Z,12Z,15Z,18Z,21Z)-Tetracosaheptaenoyl-CoA + H2O (R07935, EC 4.2.1.119). Catalysed by (3R)-3-hydroxyacyl-CoA dehydrogenase / 3a,7a,12a-trihydroxy-5b-cholest-24-enoyl-CoA hydratase / enoyl-CoA hydratase 2: HSD17B4 (100034046).
Step 3: (3R,6Z,9Z,12Z,15Z,18Z,21Z)-3-Hydroxytetracosahexaenoyl-CoA => (6Z,9Z,12Z,15Z,18Z,21Z)-3-Oxotetracosahexaenoyl-CoA. (3R,6Z,9Z,12Z,15Z,18Z,21Z)-3-Hydroxytetracosahexaenoyl-CoA + NAD+ <=> (6Z,9Z,12Z,15Z,18Z,21Z)-3-Oxotetracosahexaenoyl-CoA + NADH + H+ (R07936, EC 1.1.1.-). Catalysed by (3R)-3-hydroxyacyl-CoA dehydrogenase / 3a,7a,12a-trihydroxy-5b-cholest-24-enoyl-CoA hydratase / enoyl-CoA hydratase 2: HSD17B4.
Step 4: (6Z,9Z,12Z,15Z,18Z,21Z)-3-Oxotetracosahexaenoyl-CoA => (4Z,7Z,10Z,13Z,16Z,19Z)-Docosahexaenoyl-CoA. (4Z,7Z,10Z,13Z,16Z,19Z)-Docosahexaenoyl-CoA + Acetyl-CoA <=> CoA + (6Z,9Z,12Z,15Z,18Z,21Z)-3-Oxotetracosahexaenoyl-CoA (R07937, EC 2.3.1.16, 2.3.1.176). Catalysed by acetyl-CoA acyltransferase 1: ACAA1 (100050082); sterol carrier protein 2: SCP2 (100061338).
Step 5: New starting compound: (6Z,9Z,12Z,15Z,18Z)-Tetracosapentaenoyl-CoA => (2E,6Z,9Z,12Z,15Z,18Z)-Tetracosahexaenoyl-CoA. (6Z,9Z,12Z,15Z,18Z)-Tetracosapentaenoyl-CoA + Oxygen <=> (2E,6Z,9Z,12Z,15Z,18Z)-Tetracosahexaenoyl-CoA + Hydrogen peroxide (R07950, EC 1.3.3.6). Catalysed by acyl-CoA oxidase: ACOX1, ACOX3.
Step 6: (2E,6Z,9Z,12Z,15Z,18Z)-Tetracosahexaenoyl-CoA => (3R,6Z,9Z,12Z,15Z,18Z)-3-Hydroxytetracosapentaenoyl-CoA. (3R,6Z,9Z,12Z,15Z,18Z)-3-Hydroxytetracosapentaenoyl-CoA <=> (2E,6Z,9Z,12Z,15Z,18Z)-Tetracosahexaenoyl-CoA + H2O (R07951, EC 4.2.1.119). Catalysed by (3R)-3-hydroxyacyl-CoA dehydrogenase / 3a,7a,12a-trihydroxy-5b-cholest-24-enoyl-CoA hydratase / enoyl-CoA hydratase 2: HSD17B4.
Step 7: (3R,6Z,9Z,12Z,15Z,18Z)-3-Hydroxytetracosapentaenoyl-CoA => (6Z,9Z,12Z,15Z,18Z)-3-Oxotetracosapentaenoyl-CoA. (3R,6Z,9Z,12Z,15Z,18Z)-3-Hydroxytetracosapentaenoyl-CoA + NAD+ <=> (6Z,9Z,12Z,15Z,18Z)-3-Oxotetracosapentaenoyl-CoA + NADH + H+ (R07952, EC 1.1.1.-). Catalysed by (3R)-3-hydroxyacyl-CoA dehydrogenase / 3a,7a,12a-trihydroxy-5b-cholest-24-enoyl-CoA hydratase / enoyl-CoA hydratase 2: HSD17B4.
Step 8: (6Z,9Z,12Z,15Z,18Z)-3-Oxotetracosapentaenoyl-CoA => (4Z,7Z,10Z,13Z,16Z)-Docosapentaenoyl-CoA. (4Z,7Z,10Z,13Z,16Z)-Docosapentaenoyl-CoA + Acetyl-CoA <=> CoA + (6Z,9Z,12Z,15Z,18Z)-3-Oxotetracosapentaenoyl-CoA (R07953, EC 2.3.1.16, 2.3.1.176). Catalysed by acetyl-CoA acyltransferase 1: ACAA1; sterol carrier protein 2: SCP2.

Further reactions:
  (4Z,7Z,10Z,13Z,16Z,19Z)-Docosahexaenoyl-CoA => (4Z,7Z,10Z,13Z,16Z,19Z)-Docosahexaenoic acid. (4Z,7Z,10Z,13Z,16Z,19Z)-Docosahexaenoyl-CoA + H2O <=> CoA + (4Z,7Z,10Z,13Z,16Z,19Z)-Docosahexaenoic acid (R08180, EC 3.1.2.2). Catalysed by acyl-coenzyme A thioesterase 1/2/4: ACOT4 (100050302), 100055927, 100147142, 106782520.
  Palmitoyl-CoA => Hexadecanoic acid. Palmitoyl-CoA + H2O <=> CoA + Hexadecanoic acid (R01274, EC 3.1.2.2). Catalysed by acyl-coenzyme A thioesterase 1/2/4: ACOT4, 100055927, 100147142, 106782520; acyl-coenzyme A thioesterase 7: ACOT7 (100059575).
  Palmitoyl-CoA => 3-Oxostearoyl-CoA + CO2 + CoA. Malonyl-CoA + Palmitoyl-CoA <=> 3-Oxostearoyl-CoA + CoA + CO2 (R07758, EC 2.3.1.199). Catalysed by elongation of very long chain fatty acids protein 6: ELOVL6 (100072829).
  3-Oxostearoyl-CoA + NADPH + H+ => NADP+ + 3-Hydroxyoctadecanoyl-CoA. 3-Oxostearoyl-CoA + NADPH + H+ <=> 3-Hydroxyoctadecanoyl-CoA + NADP+ (R07759, EC 1.1.1.330). Catalysed by 17beta-estradiol 17-dehydrogenase / very-long-chain 3-oxoacyl-CoA reductase: HSD17B12 (100050075), 100070719.
  3-Hydroxyoctadecanoyl-CoA => (2E)-Octadecenoyl-CoA. 3-Hydroxyoctadecanoyl-CoA <=> (2E)-Octadecenoyl-CoA + H2O (R07760, EC 4.2.1.134). Catalysed by very-long-chain (3R)-3-hydroxyacyl-CoA dehydratase: HACD3 (100053192), HACD4 (100064435), HACD1 (100068422), HACD2 (100070489).
  NADPH + H+ + (2E)-Octadecenoyl-CoA => Stearoyl-CoA. (2E)-Octadecenoyl-CoA + NADPH + H+ <=> Stearoyl-CoA + NADP+ (R07761, EC 1.3.1.93). Catalysed by very-long-chain enoyl-CoA reductase: TECR (100065024).
  Stearoyl-CoA => Oleoyl-CoA. Stearoyl-CoA + 2 Ferrocytochrome b5 + Oxygen + 2 H+ <=> Oleoyl-CoA + 2 Ferricytochrome b5 + 2 H2O (R02222, EC 1.14.19.1). Catalysed by stearoyl-CoA desaturase (Delta-9 desaturase): SCD (100060485), SCD5 (100060968).
  Oleoyl-CoA => (9Z)-Octadecenoic acid. Oleoyl-CoA + H2O <=> CoA + (9Z)-Octadecenoic acid (R08176, EC 3.1.2.2). Catalysed by acyl-coenzyme A thioesterase 1/2/4: ACOT4, 100055927, 100147142, 106782520; acyl-coenzyme A thioesterase 7: ACOT7.
  Linoleoyl-CoA => gamma-Linolenoyl-CoA. Linoleoyl-CoA + 2 Ferrocytochrome b5 + Oxygen + 2 H+ <=> gamma-Linolenoyl-CoA + 2 Ferricytochrome b5 + 2 H2O (R03814, EC 1.14.19.3). Catalysed by acyl-CoA 6-desaturase (Delta-6 desaturase): FADS2 (100062709).
  gamma-Linolenoyl-CoA => (6Z,9Z,12Z)-Octadecatrienoic acid. gamma-Linolenoyl-CoA + H2O <=> CoA + (6Z,9Z,12Z)-Octadecatrienoic acid (R08181, EC 3.1.2.2). Catalysed by acyl-coenzyme A thioesterase 1/2/4: ACOT4, 100055927, 100147142, 106782520; acyl-coenzyme A thioesterase 7: ACOT7.
  Linoleoyl-CoA => Linoleate. Linoleoyl-CoA + H2O <=> CoA + Linoleate (R08177, EC 3.1.2.2). Catalysed by acyl-coenzyme A thioesterase 1/2/4: ACOT4, 100055927, 100147142, 106782520; acyl-coenzyme A thioesterase 7: ACOT7.
  (9Z,12Z,15Z)-Octadecatrienoyl-CoA => (6Z,9Z,12Z,15Z)-Octadecatetraenoyl-CoA. (9Z,12Z,15Z)-Octadecatrienoyl-CoA + 2 Ferrocytochrome b5 + Oxygen + 2 H+ <=> (6Z,9Z,12Z,15Z)-Octadecatetraenoyl-CoA + 2 Ferricytochrome b5 + 2 H2O (R07933, EC 1.14.19.3). Catalysed by acyl-CoA 6-desaturase (Delta-6 desaturase): FADS2.
  (9Z,12Z,15Z)-Octadecatrienoyl-CoA => (9Z,12Z,15Z)-Octadecatrienoic acid. (9Z,12Z,15Z)-Octadecatrienoyl-CoA + H2O <=> CoA + (9Z,12Z,15Z)-Octadecatrienoic acid (R08178, EC 3.1.2.2). Catalysed by acyl-coenzyme A thioesterase 1/2/4: ACOT4, 100055927, 100147142, 106782520; acyl-coenzyme A thioesterase 7: ACOT7.
  Oleoyl-CoA => (6Z,9Z)-Octadecadienoyl-CoA. Oleoyl-CoA + 2 Ferrocytochrome b5 + Oxygen + 2 H+ <=> (6Z,9Z)-Octadecadienoyl-CoA + 2 Ferricytochrome b5 + 2 H2O (R12167, EC 1.14.19.3). Catalysed by acyl-CoA 6-desaturase (Delta-6 desaturase): FADS2.
  Stearoyl-CoA => Octadecanoic acid. Stearoyl-CoA + H2O <=> CoA + Octadecanoic acid (R08174, EC 3.1.2.2). Catalysed by acyl-coenzyme A thioesterase 1/2/4: ACOT4, 100055927, 100147142, 106782520; acyl-coenzyme A thioesterase 7: ACOT7.
  Eicosanoyl-CoA => Icosanoic acid. Eicosanoyl-CoA + H2O <=> CoA + Icosanoic acid (R08175, EC 3.1.2.2). Catalysed by acyl-coenzyme A thioesterase 1/2/4: ACOT4, 100055927, 100147142, 106782520.
  (9Z,12Z,15Z,18Z,21Z)-Tetracosapentaenoyl-CoA => (6Z,9Z,12Z,15Z,18Z,21Z)-Tetracosahexaenoyl-CoA. (9Z,12Z,15Z,18Z,21Z)-Tetracosapentaenoyl-CoA + 2 Ferrocytochrome b5 + Oxygen + 2 H+ <=> (6Z,9Z,12Z,15Z,18Z,21Z)-Tetracosahexaenoyl-CoA + 2 Ferricytochrome b5 + 2 H2O (R11110, EC 1.14.19.3). Catalysed by acyl-CoA 6-desaturase (Delta-6 desaturase): FADS2.
  (9Z,12Z,15Z,18Z)-Tetracosatetraenoyl-CoA => (6Z,9Z,12Z,15Z,18Z)-Tetracosapentaenoyl-CoA. (9Z,12Z,15Z,18Z)-Tetracosatetraenoyl-CoA + 2 Ferrocytochrome b5 + Oxygen + 2 H+ <=> (6Z,9Z,12Z,15Z,18Z)-Tetracosapentaenoyl-CoA + 2 Ferricytochrome b5 + 2 H2O (R11111, EC 1.14.19.3). Catalysed by acyl-CoA 6-desaturase (Delta-6 desaturase): FADS2.
  Icosenoyl-CoA => (8Z,11Z)-Icosadienoyl-CoA. Icosenoyl-CoA + 2 Ferrocytochrome b5 + Oxygen + 2 H+ <=> (8Z,11Z)-Icosadienoyl-CoA + 2 Ferricytochrome b5 + 2 H2O (R12168, EC 1.14.19.3). Catalysed by acyl-CoA 6-desaturase (Delta-6 desaturase): FADS2.
  (8Z,11Z)-Icosadienoyl-CoA => (5Z,8Z,11Z)-Icosatrienoyl-CoA. (8Z,11Z)-Icosadienoyl-CoA + 2 Ferrocytochrome b5 + Oxygen + 2 H+ <=> (5Z,8Z,11Z)-Icosatrienoyl-CoA + 2 Ferricytochrome b5 + 2 H2O (R12169, EC 1.14.19.44). Catalysed by acyl-CoA (8-3)-desaturase (Delta-5 desaturase): FADS1 (102150261).
  (11Z,14Z,17Z)-Icosatrienoyl-CoA => (8Z,11Z,14Z,17Z)-Icosatetraenoyl-CoA. (11Z,14Z,17Z)-Icosatrienoyl-CoA + 2 Ferrocytochrome b5 + Oxygen + 2 H+ <=> (8Z,11Z,14Z,17Z)-Icosatetraenoyl-CoA + 2 Ferricytochrome b5 + 2 H2O (R12170, EC 1.14.19.3). Catalysed by acyl-CoA 6-desaturase (Delta-6 desaturase): FADS2.
  (8Z,11Z,14Z,17Z)-Icosatetraenoyl-CoA => (5Z,8Z,11Z,14Z,17Z)-Icosapentaenoyl-CoA. (8Z,11Z,14Z,17Z)-Icosatetraenoyl-CoA + 2 Ferrocytochrome b5 + Oxygen + 2 H+ <=> (5Z,8Z,11Z,14Z,17Z)-Icosapentaenoyl-CoA + 2 Ferricytochrome b5 + 2 H2O (R11060, EC 1.14.19.44). Catalysed by acyl-CoA (8-3)-desaturase (Delta-5 desaturase): FADS1.
  (5Z,8Z,11Z,14Z,17Z)-Icosapentaenoyl-CoA => (5Z,8Z,11Z,14Z,17Z)-Icosapentaenoic acid. (5Z,8Z,11Z,14Z,17Z)-Icosapentaenoyl-CoA + H2O <=> CoA + (5Z,8Z,11Z,14Z,17Z)-Icosapentaenoic acid (R08179, EC 3.1.2.2). Catalysed by acyl-coenzyme A thioesterase 1/2/4: ACOT4, 100055927, 100147142, 106782520.
  (11Z,14Z)-Icosadienoyl-CoA => 8,11,14-Eicosatrienoyl-CoA. (11Z,14Z)-Icosadienoyl-CoA + 2 Ferrocytochrome b5 + Oxygen + 2 H+ <=> 8,11,14-Eicosatrienoyl-CoA + 2 Ferricytochrome b5 + 2 H2O (R12171, EC 1.14.19.3). Catalysed by acyl-CoA 6-desaturase (Delta-6 desaturase): FADS2.
  8,11,14-Eicosatrienoyl-CoA => Dihomo-gamma-linolenate. 8,11,14-Eicosatrienoyl-CoA + H2O <=> CoA + Dihomo-gamma-linolenate (R08182, EC 3.1.2.2). Catalysed by acyl-coenzyme A thioesterase 1/2/4: ACOT4, 100055927, 100147142, 106782520.
  8,11,14-Eicosatrienoyl-CoA => Arachidonyl-CoA. 8,11,14-Eicosatrienoyl-CoA + 2 Ferrocytochrome b5 + Oxygen + 2 H+ <=> Arachidonyl-CoA + 2 Ferricytochrome b5 + 2 H2O (R11059, EC 1.14.19.44). Catalysed by acyl-CoA (8-3)-desaturase (Delta-5 desaturase): FADS1.
  Arachidonyl-CoA => Arachidonate. Arachidonyl-CoA + H2O <=> CoA + Arachidonate (R08183, EC 3.1.2.2). Catalysed by acyl-coenzyme A thioesterase 1/2/4: ACOT4, 100055927, 100147142, 106782520.
  Palmitoyl-CoA => Sapienoyl-CoA. Palmitoyl-CoA + 2 Ferrocytochrome b5 + Oxygen + 2 H+ <=> Sapienoyl-CoA + 2 Ferricytochrome b5 + 2 H2O (R12172, EC 1.14.19.3). Catalysed by acyl-CoA 6-desaturase (Delta-6 desaturase): FADS2.
  Palmitoyl-CoA => Palmitoleoyl-CoA. Palmitoyl-CoA + 2 Ferrocytochrome b5 + Oxygen + 2 H+ <=> Palmitoleoyl-CoA + 2 Ferricytochrome b5 + 2 H2O (R12173, EC 1.14.19.1). Catalysed by stearoyl-CoA desaturase (Delta-9 desaturase): SCD, SCD5.

Other genes on the map:
  BAAT (100054567): bile acid-CoA:amino acid N-acyltransferase [K00659; EC 2.3.1.65, 3.1.2.27, 3.1.2.2]
  ACNAT (100063137): bile acid-CoA:amino acid N-acyltransferase [K00659; EC 2.3.1.65, 3.1.2.27, 3.1.2.2]
  ELOVL2 (100063624): elongation of very long chain fatty acids protein 2 isoform X1 [K10205; EC 2.3.1.199]
  ELOVL5 (100069400): elongation of very long chain fatty acids protein 5 isoform X2 [K10244; EC 2.3.1.199]
  ELOVL1 (100053305): elongation of very long chain fatty acids protein 1 [K10247; EC 2.3.1.199]
  ELOVL3 (100060081): elongation of very long chain fatty acids protein 3 isoform X1 [K10248; EC 2.3.1.199]
  ELOVL4 (100069512): elongation of very long chain fatty acids protein 4 [K10249; EC 2.3.1.199]
  ELOVL7 (100051272): elongation of very long chain fatty acids protein 7 isoform X1 [K10250; EC 2.3.1.199]

This pathway is Biosynthesis of unsaturated fatty acids - Equus caballus (horse).
KEGG pathway ecb01040
Class: Metabolism > Lipid metabolism

Modules complete in this genome:
  Fatty acid elongation in endoplasmic reticulum (M00415)
  beta-Oxidation, peroxisome, VLCFA (M00861)
